L-leucine biosynthesis in Telluria aromaticivorans

Class: Amino-acid biosynthesis. Proteins placed by automatic annotation (unreviewed entries).

Sub-pathway: L-leucine from 3-methyl-2-oxobutanoate
Step 1 of 4: 2-isopropylmalate synthase (EC 2.3.3.13). Genes: leuA (HGB41_22240, A0A7Y2P381)
  3-methyl-2-oxobutanoate + acetyl-CoA + H2O = (2S)-2-isopropylmalate + CoA + H(+) [RHEA:21524]
Step 2 of 4: 3-isopropylmalate dehydratase (EC 4.2.1.33). Genes: leuC (HGB41_05305, A0A7Y2JWQ6), leuD (HGB41_05295, A0A7Y2JWX4)
  (2R,3S)-3-isopropylmalate = (2S)-2-isopropylmalate [RHEA:32287]
Step 3 of 4: 3-isopropylmalate dehydrogenase (EC 1.1.1.85). Genes: leuB (HGB41_05290, A0A7Y2JZ59)
  (2R,3S)-3-isopropylmalate + NAD(+) = 4-methyl-2-oxopentanoate + CO2 + NADH [RHEA:32271]
